Pathway: One carbon pool by folate - Bacillus nitratireducens
KEGG pathway bnt00670
Organism: Bacillus nitratireducens (Prokaryotes > Bacteria > Bacilli > Bacillus)
Derived from the reference map by orthology, which does not show that the pathway is active here.
Class: Metabolism > Metabolism of cofactors and vitamins

C1-unit interconversion, prokaryotes (module M00140, complete in this genome):
1. Tetrahydrofolate <=> 5,10-Methylenetetrahydrofolate. 5,10-Methylenetetrahydrofolate + Glycine + H2O <=> Tetrahydrofolate + L-Serine (R00945, EC 2.1.2.1). Catalysed by glycine hydroxymethyltransferase: glyA (GSN03_25480).
2. 5,10-Methylenetetrahydrofolate <=> 5,10-Methenyltetrahydrofolate. 5,10-Methylenetetrahydrofolate + NADP+ <=> 5,10-Methenyltetrahydrofolate + NADPH (R01220, EC 1.5.1.5). Catalysed by methylenetetrahydrofolate dehydrogenase (NADP+) / methenyltetrahydrofolate cyclohydrolase: folD (GSN03_19875).
3. 5,10-Methenyltetrahydrofolate <=> 10-Formyltetrahydrofolate. 5,10-Methenyltetrahydrofolate + H2O <=> 10-Formyltetrahydrofolate + H+ (R01655, EC 3.5.4.9). Catalysed by methylenetetrahydrofolate dehydrogenase (NADP+) / methenyltetrahydrofolate cyclohydrolase: folD.
4. 10-Formyltetrahydrofolate <=> Tetrahydrofolate. Tetrahydrofolate + Formate + ATP <=> ADP + Orthophosphate + 10-Formyltetrahydrofolate (R00943, EC 6.3.4.3). Catalysed by formate--tetrahydrofolate ligase: GSN03_10295.

Further reactions:
  L-Cystathionine => L-Cysteine. L-Cystathionine + H2O <=> L-Cysteine + Ammonia + 2-Oxobutanoate (R01001, EC 4.4.1.1). Catalysed by cystathionine gamma-lyase / homocysteine desulfhydrase: GSN03_20800.
  Betaine aldehyde => Betaine. Betaine aldehyde + NAD+ + H2O <=> Betaine + NADH + 2 H+ (R02565, EC 1.2.1.8). Catalysed by betaine-aldehyde dehydrogenase: GSN03_06880, GSN03_16385.
  Betaine aldehyde => Betaine. Betaine aldehyde + NADP+ + H2O <=> Betaine + NADPH + 2 H+ (R02566, EC 1.2.1.8). Catalysed by betaine-aldehyde dehydrogenase: GSN03_06880, GSN03_16385.
  L-Methionine => S-Adenosyl-L-methionine. Orthophosphate + Diphosphate + S-Adenosyl-L-methionine <=> ATP + L-Methionine + H2O (R00177, EC 2.5.1.6). Catalysed by S-adenosylmethionine synthetase: metK (GSN03_22685).
  5-Methyltetrahydrofolate <=> Tetrahydrofolate. 5-Methyltetrahydrofolate + L-Homocysteine <=> Tetrahydrofolate + L-Methionine (R00946, EC 2.1.1.13). Catalysed by 5-methyltetrahydrofolate--homocysteine methyltransferase: metH (GSN03_20250); methionine synthase / methylenetetrahydrofolate reductase (NADH): GSN03_20255.
  Tetrahydrofolate <=> 5,10-Methylenetetrahydrofolate. [Protein]-S8-aminomethyldihydrolipoyllysine + Tetrahydrofolate <=> Dihydrolipoylprotein + 5,10-Methylenetetrahydrofolate + Ammonia (R04125, EC 2.1.2.10). Catalysed by glycine cleavage system T protein (aminomethyltransferase): gcvT (GSN03_20120).
  5,10-Methylenetetrahydrofolate <=> Dihydrofolate. dUMP + 5,10-Methylenetetrahydrofolate <=> Dihydrofolate + dTMP (R02101, EC 2.1.1.45). Catalysed by thymidylate synthase: thyA (GSN03_10745).
  Dihydrofolate <=> Tetrahydrofolate. Tetrahydrofolate + NAD+ <=> Dihydrofolate + NADH + H+ (R00936, EC 1.5.1.3). Catalysed by dihydrofolate reductase: dfrA (GSN03_10750).
  Dihydrofolate <=> Tetrahydrofolate. Tetrahydrofolate + NADP+ <=> Dihydrofolate + NADPH + H+ (R00939, EC 1.5.1.3). Catalysed by dihydrofolate reductase: dfrA.
  5,10-Methylenetetrahydrofolate => 5-Methyltetrahydrofolate. 5-Methyltetrahydrofolate + NAD+ <=> 5,10-Methylenetetrahydrofolate + NADH + H+ (R07168, EC 1.5.1.54). Catalysed by methionine synthase / methylenetetrahydrofolate reductase (NADH): GSN03_20255.
  5,10-Methenyltetrahydrofolate => Folinic acid. Folinic acid <=> 5,10-Methenyltetrahydrofolate + H2O (R02300, EC 2.1.2.10). Catalysed by glycine cleavage system T protein (aminomethyltransferase): gcvT.
  Folinic acid => 5,10-Methenyltetrahydrofolate. ATP + Folinic acid + H+ <=> ADP + Orthophosphate + 5,10-Methenyltetrahydrofolate (R02301, EC 6.3.3.2). Catalysed by 5-formyltetrahydrofolate cyclo-ligase: GSN03_20305.
  5,10-Methenyltetrahydrofolate => Tetrahydrofolate. 5'-Phosphoribosylglycinamide + 5,10-Methenyltetrahydrofolate + H2O <=> 5'-Phosphoribosyl-N-formylglycinamide + Tetrahydrofolate (R04326, EC 2.1.2.2). Catalysed by phosphoribosylglycinamide formyltransferase 1: purN (GSN03_01645).
  10-Formyltetrahydrofolate <=> Tetrahydrofolate. 10-Formyltetrahydrofolate + 5'-Phosphoribosylglycinamide <=> Tetrahydrofolate + 5'-Phosphoribosyl-N-formylglycinamide (R04325, EC 2.1.2.2). Catalysed by phosphoribosylglycinamide formyltransferase 1: purN.
  10-Formyltetrahydrofolate <=> Tetrahydrofolate. 10-Formyltetrahydrofolate + 1-(5'-Phosphoribosyl)-5-amino-4-imidazolecarboxamide <=> Tetrahydrofolate + 1-(5'-Phosphoribosyl)-5-formamido-4-imidazolecarboxamide (R04560, EC 2.1.2.3). Catalysed by phosphoribosylaminoimidazolecarboxamide formyltransferase / IMP cyclohydrolase: purH (GSN03_01650).
  L-Homocysteine => L-Methionine. S-Methyl-L-methionine + L-Homocysteine <=> 2 L-Methionine (R11063, EC 2.1.1.10). Catalysed by homocysteine S-methyltransferase: mmuM (GSN03_27340).
  Folate => Tetrahydrofolate. Tetrahydrofolate + 2 NAD+ <=> Folate + 2 NADH + 2 H+ (R00937, EC 1.5.1.3). Catalysed by dihydrofolate reductase: dfrA.
  Folate => Tetrahydrofolate. Tetrahydrofolate + 2 NADP+ <=> Folate + 2 NADPH + 2 H+ (R00940, EC 1.5.1.3). Catalysed by dihydrofolate reductase: dfrA.
  Folate <=> Dihydrofolate. Dihydrofolate + NAD+ <=> Folate + NADH + H+ (R02235, EC 1.5.1.3). Catalysed by dihydrofolate reductase: dfrA.
  Folate <=> Dihydrofolate. Dihydrofolate + NADP+ <=> Folate + NADPH + H+ (R02236, EC 1.5.1.3). Catalysed by dihydrofolate reductase: dfrA.

Other genes on the map:
  gcvPA (GSN03_20115): aminomethyl-transferring glycine dehydrogenase subunit 1 [K00282; EC 1.4.4.2]
  gcvPB (GSN03_20110): aminomethyl-transferring glycine dehydrogenase subunit 2 [K00283; EC 1.4.4.2]
  lpdA (GSN03_18780): dihydrolipoyl dehydrogenase [K00382; EC 1.8.1.4]
  lpdA (GSN03_19765): dihydrolipoyl dehydrogenase [K00382; EC 1.8.1.4]
  gcvH (GSN03_23875): glycine cleavage system protein GcvH [K02437]

Modules complete in this genome:
  Tetrahydrofolate biosynthesis, GTP => THF (M00126)
  C1-unit interconversion, prokaryotes (M00140)
  Glycine cleavage system (M00621)
